Organism: Physcomitrium patens
Source: MapMan bin assignment (PLAZA 5.0)

Genes assigned to this bin (8):
- LOC112277423 (uncharacterized LOC112277423)
- LOC112277585 (uncharacterized LOC112277585)
- LOC112282487 (ubiquitin-like-specific protease 1D)
- LOC112286290 (putative ubiquitin-like-specific protease 2B)
- LOC112286602 (uncharacterized LOC112286602)
- LOC112286633 (uncharacterized LOC112286633)
- LOC112292387 (putative ubiquitin-like-specific protease 2A)
- LOC112294775 (uncharacterized LOC112294775)

MapMan bin: Protein homeostasis > ubiquitin-proteasome system > ubiquitin-fold protein deconjugation > SUMO deconjugation > protease (SPF)
Identifier: 19.2.3.2.2
Parent bin: Protein homeostasis > ubiquitin-proteasome system > ubiquitin-fold protein deconjugation > SUMO deconjugation
